MapMan bin: Vesicle trafficking > post-Golgi trafficking > clathrin coated vesicle (CCV) machinery > CCV plasma membrane detachment
Species: Elaeis guineensis
Database: MapMan bin assignment (PLAZA 5.0)
Identifier: 22.3.1.9
Parent bin: Vesicle trafficking > post-Golgi trafficking > clathrin coated vesicle (CCV) machinery
Child terms with annotated genes: Vesicle trafficking > post-Golgi trafficking > clathrin coated vesicle (CCV) machinery > CCV plasma membrane detachment > dynamin (DRP2) (3)

Vesicle trafficking > post-Golgi trafficking > clathrin coated vesicle (CCV) machinery > CCV plasma membrane detachment > dynamin (DRP2) (3):
- p5.00_sc00019_p0066
- p5.00_sc00037_p0015
- p5.00_sc00044_p0101
